A KEGG organism pathway
Organism: Dickeya lacustris (Prokaryotes > Bacteria > Enterobacteria > Dickeya)
Projected from a reference pathway through KEGG orthologs, so not all of it need apply to this organism.

Reaction sequence 1 (genes listed for only part of it)
1) Sulfur-carrier protein => Adenylyl-[sulfur-carrier protein]. Sulfur-carrier protein + ATP <=> Adenylyl-[sulfur-carrier protein] + Diphosphate (R07459, EC 2.7.7.73). Catalysed by sulfur carrier protein ThiS adenylyltransferase: O1Q98_10250.
2) Adenylyl-[sulfur-carrier protein] => Thiocarboxy-[sulfur-carrier protein]. [Enzyme]-S-sulfanylcysteine + Adenylyl-[sulfur-carrier protein] + Reduced acceptor <=> AMP + Thiocarboxy-[sulfur-carrier protein] + [Enzyme]-cysteine + Acceptor (R07461, EC 2.8.1.4). Catalysed by tRNA uracil 4-sulfurtransferase: thiI (O1Q98_17105).
3) New starting compound: L-Tyrosine => Iminoglycine. L-Tyrosine + S-Adenosyl-L-methionine + Reduced acceptor <=> Iminoglycine + 4-Cresol + 5'-Deoxyadenosine + L-Methionine + Acceptor (R10246, EC 4.1.99.19). Catalysed by 2-iminoacetate synthase: thiH (O1Q98_10265).
4) 1-Deoxy-D-xylulose 5-phosphate + Iminoglycine + Thiocarboxy-[sulfur-carrier protein] => 2-[(2R,5Z)-2-Carboxy-4-methylthiazol-5(2H)-ylidene]ethyl phosphate. 1-Deoxy-D-xylulose 5-phosphate + Iminoglycine + Thiocarboxy-[sulfur-carrier protein] <=> 2-[(2R,5Z)-2-Carboxy-4-methylthiazol-5(2H)-ylidene]ethyl phosphate + Sulfur-carrier protein + 2 H2O (R10247, EC 2.8.1.10). Catalysed by thiazole synthase: O1Q98_10260.
5) 2-[(2R,5Z)-2-Carboxy-4-methylthiazol-5(2H)-ylidene]ethyl phosphate => 2-(2-Carboxy-4-methylthiazol-5-yl)ethyl phosphate. Reaction R09977. No gene is listed for this step.
6) New starting compound: Aminoimidazole ribotide => 4-Amino-2-methyl-5-(phosphooxymethyl)pyrimidine. Aminoimidazole ribotide + S-Adenosyl-L-methionine <=> 4-Amino-2-methyl-5-(phosphooxymethyl)pyrimidine + 5'-Deoxyadenosine + L-Methionine + Formate + CO (R03472, EC 4.1.99.17). Catalysed by phosphomethylpyrimidine synthase: thiC (O1Q98_10240).
7) 4-Amino-2-methyl-5-(phosphooxymethyl)pyrimidine => 4-Amino-5-hydroxymethyl-2-methylpyrimidine diphosphate. ATP + 4-Amino-2-methyl-5-(phosphooxymethyl)pyrimidine <=> ADP + 4-Amino-5-hydroxymethyl-2-methylpyrimidine diphosphate (R04509, EC 2.7.4.7). Catalysed by hydroxymethylpyrimidine/phosphomethylpyrimidine kinase: thiD (O1Q98_06075).
8) 4-Amino-5-hydroxymethyl-2-methylpyrimidine diphosphate + 2-(2-Carboxy-4-methylthiazol-5-yl)ethyl phosphate => Thiamin monophosphate. 4-Amino-5-hydroxymethyl-2-methylpyrimidine diphosphate + 2-(2-Carboxy-4-methylthiazol-5-yl)ethyl phosphate <=> Thiamin monophosphate + Diphosphate + CO2 (R10712, EC 2.5.1.3). Catalysed by thiamine-phosphate pyrophosphorylase: thiE (O1Q98_10245).
9) Thiamin monophosphate => Thiamin diphosphate. ATP + Thiamin monophosphate <=> ADP + Thiamin diphosphate (R00617, EC 2.7.4.16). Catalysed by thiamine-monophosphate kinase: thiL (O1Q98_17080).

Reaction sequence 2 (genes listed for only part of it)
1) 5-(2-Hydroxyethyl)-4-methylthiazole => 4-Methyl-5-(2-phosphooxyethyl)thiazole. Reaction R04448. No gene is listed for this step.
2) New starting compound: 4-Amino-5-hydroxymethyl-2-methylpyrimidine => 4-Amino-2-methyl-5-(phosphooxymethyl)pyrimidine. ATP + 4-Amino-5-hydroxymethyl-2-methylpyrimidine <=> ADP + 4-Amino-2-methyl-5-(phosphooxymethyl)pyrimidine (R03471, EC 2.7.1.49). Catalysed by hydroxymethylpyrimidine/phosphomethylpyrimidine kinase: thiD.
3) 4-Amino-2-methyl-5-(phosphooxymethyl)pyrimidine => 4-Amino-5-hydroxymethyl-2-methylpyrimidine diphosphate. Reaction R04509 (thiD), as in step 7 of reaction sequence 1.
4) 4-Amino-5-hydroxymethyl-2-methylpyrimidine diphosphate + 4-Methyl-5-(2-phosphooxyethyl)thiazole => Thiamin monophosphate. 4-Amino-5-hydroxymethyl-2-methylpyrimidine diphosphate + 4-Methyl-5-(2-phosphooxyethyl)thiazole <=> Diphosphate + Thiamin monophosphate (R03223, EC 2.5.1.3). Catalysed by thiamine-phosphate pyrophosphorylase: thiE.

Further reactions
  Thiamin monophosphate => Thiamine. Thiamin monophosphate + H2O <=> Thiamine + Orthophosphate (R02135, EC 3.1.3.100). Catalysed by ribosome biogenesis GTPase / thiamine phosphate phosphatase: rsgA (O1Q98_13955).
  Thiamin diphosphate => Thiamin monophosphate. Thiamin diphosphate + H2O <=> Thiamin monophosphate + Orthophosphate (R00615, EC 3.6.1.-). Catalysed by ribosome biogenesis GTPase / thiamine phosphate phosphatase: rsgA.
  Thiamin diphosphate => Thiamin triphosphate. Thiamin diphosphate + ADP <=> Thiamin triphosphate + AMP (R11319, EC 2.7.4.3). Catalysed by adenylate kinase: adk (O1Q98_17345).
  Thiamine => Thiamin monophosphate. ATP + Thiamine <=> ADP + Thiamin monophosphate (R02134, EC 2.7.1.89). Catalysed by thiamine kinase: O1Q98_04260.
  [Enzyme]-cysteine + L-Cysteine => [Enzyme]-S-sulfanylcysteine. [Enzyme]-cysteine + L-Cysteine <=> [Enzyme]-S-sulfanylcysteine + L-Alanine (R07460, EC 2.8.1.7). Catalysed by cysteine desulfurase: O1Q98_06520.

This pathway is Thiamine metabolism - Dickeya lacustris.
KEGG pathway dlc00730
Class: Metabolism > Metabolism of cofactors and vitamins

Modules complete in this genome
  Thiamine biosynthesis, prokaryotes, AIR (+ DXP/tyrosine) => TMP/TPP (M00127)
